Organism: Canis familiaris

Inferred computationally, by protein orthology, from the curated human pathway; names of forms and residue numbers follow that pathway's proteins.

Steps, following the curated links (steps without a link are placed after those that make their inputs):

Step 1: Recruitment of Sec31p:Sec13p to prebudding complex and formation of COPII vesicle
Inputs: Sar1p:GTP:Sec23p:Sec24p:Ag bound MHC class I [lumenal side of endoplasmic reticulum membrane] + SEC31A [cytosol] + SEC13 [cytosol]
Outputs: COPII vesicle with MHC class I [lumenal side of endoplasmic reticulum membrane]
Where:
  Sar1p:GTP:Sec23p:Sec24p:Ag bound MHC class I = complex of Peptide bound class I MHC, SAR1B:GTP, SEC23:SEC24
  Peptide bound class I MHC = complex of monoglucosylated MHC class I HC, B2M(21-119), oligopeptide
  monoglucosylated MHC class I HC = complex of (Glc)1 (GlcNAc)2 (Man)9, Class I MHC heavy chain (MHC HC)
  (Glc)1 (GlcNAc)2 (Man)9 = N-{alpha-Glc-(1->3)-alpha-Man-(1->2)-alpha-Man-(1->2)-alpha-Man-(1->3)-[alpha-Man-(1->2)-alpha-Man-(1->3)-[alpha-Man-(1->2)-alpha-Man-(1->6)]-alpha-Man-(1->6)]-beta-Man-(1->4)-beta-GlcNAc-(1->4)-beta-GlcNAc}-L-Asn residue
  Class I MHC heavy chain (MHC HC) = any of Homologues of HLA class I histocompatibility antigen, Cw-7 alpha chain precursor, Homologues of HLA class I histocompatibility antigen, alpha chain F precursor, Homologues of HLA class I histocompatibility antigen, alpha chain G precursor, Homologues of class I MHC B7
  Homologues of HLA class I histocompatibility antigen, Cw-7 alpha chain precursor = any of LOC119876868(25-366), DLA88(25-366), HLA class I histocompatibility antigen, Cw-7 alpha chain precursor homologue A0A8I3NRG2, DLA-12(25-366), DLA-79(25-366)
  Homologues of HLA class I histocompatibility antigen, alpha chain F precursor = any of LOC119876868(22-346), DLA88(22-346), HLA class I histocompatibility antigen, alpha chain F precursor homologue A0A8I3NRG2, DLA-12(22-346), DLA-79(22-346)
  Homologues of HLA class I histocompatibility antigen, alpha chain G precursor = any of LOC119876868(25-338), DLA88(25-338), HLA class I histocompatibility antigen, alpha chain G precursor homologue A0A8I3NRG2, DLA-12(25-338), DLA-79(25-338)
  Homologues of class I MHC B7 = any of LOC119876868(25-362), DLA88(25-362), class I MHC B7 homologue A0A8I3NRG2, DLA-12(25-362), DLA-79(25-362)
  SAR1B:GTP = complex of SAR1B (LOC119876190), GTP
  SEC23:SEC24 = complex of SEC23A, SEC24
  SEC24 = any of SEC24A, SEC24B, SEC24C, SEC24D
  COPII vesicle with MHC class I = complex of Sar1p:GTP:Sec23p:Sec24p:Ag bound MHC class I, Sec13p:Sec31p Complex
  Sec13p:Sec31p Complex = complex of SEC31A, SEC13
References, PMID: 10825291, 10982397, 17316621
Followed by: step 2

Step 2: Budding of COPII coated vesicle
Inputs: COPII vesicle with MHC class I [lumenal side of endoplasmic reticulum membrane]
Outputs: COPII vesicle with MHC class I [ER to Golgi transport vesicle membrane]
References, PMID: 10825291, 10982397
Followed by: step 3

Step 3: Disassembly of COPII coated vesicle
Inputs: GDP [cytosol] + COPII vesicle with MHC class I [ER to Golgi transport vesicle membrane] + H2O [cytosol]
Outputs: SEC31A [cytosol] + Antigen peptide bound class I MHC [ER to Golgi transport vesicle membrane] + SAR1B:GDP [cytosol] + SEC23A [cytosol] + SEC13 [cytosol] + GTP [cytosol] + SEC24 [cytosol]
Catalysed by: COPII [ER to Golgi transport vesicle membrane], GTPase activity (active unit: SAR1B (LOC119876190)) (EC 3.6.5.-)
Where:
  Antigen peptide bound class I MHC = complex of Antigen peptide, B2M(21-119), monoglucosylated MHC class I HC
  SAR1B:GDP = complex of GDP, SAR1B (LOC119876190)
  COPII = complex of Sec13p:Sec31p Complex, SAR1B (LOC119876190), SEC23:SEC24
References, PMID: 10825291, 10982397, 17316621
Followed by: step 4

Step 4: Journey of cargo through Golgi complex
Inputs: Antigen peptide bound class I MHC [ER to Golgi transport vesicle membrane]
Outputs: Antigen peptide bound class I MHC [Golgi membrane]
References, PMID: 20605430, 19575639, 15927284, 19193869
Followed by: step 5

Step 5: Expression of peptide bound class I MHC on cell surface
Inputs: Antigen peptide bound class I MHC [Golgi membrane]
Outputs: Antigen peptide bound class I MHC [plasma membrane]
References, PMID: 20605430, 11163199, 19193869

Step 6: Interaction of beta-2-microglobulin (B2M) chain with class I HC
Inputs: MHC class I HC:Calnexin/BiP:Erp57 [lumenal side of endoplasmic reticulum membrane] + B2M(21-119) [endoplasmic reticulum lumen]
Outputs: CANX [lumenal side of endoplasmic reticulum membrane] + MHC HC:B2M:Erp57 [lumenal side of endoplasmic reticulum membrane]
Where:
  MHC class I HC:Calnexin/BiP:Erp57 = complex of PDIA3, monoglucosylated MHC class I HC:Calnexin/BiP
  monoglucosylated MHC class I HC:Calnexin/BiP = complex of monoglucosylated MHC class I HC, CANX
  MHC HC:B2M:Erp57 = complex of monoglucosylated MHC class I HC, B2M(21-119), PDIA3
References, PMID: 2450918, 10064069, 14681859

Step 7: Binding of newly synthesized MHC class I heavy chain (HC) with calnexin
Inputs: monoglucosylated MHC class I HC + CANX
Outputs: monoglucosylated MHC class I HC:Calnexin/BiP
Location: lumenal side of endoplasmic reticulum membrane
References, PMID: 11470776, 11160214, 11514579, 12495737, 9605141, 7876241, 10777614, 7642652

Step 8: Trimming of peptides in ER
Inputs: oligopeptide fragment
Outputs: L-amino acid + oligopeptide
Location: endoplasmic reticulum lumen
Catalysed by: ERAP1, endopeptidase activity
Where:
  oligopeptide fragment = oligopeptide
  L-amino acid = L-alpha-amino acid zwitterion
References, PMID: 12436109, 12436110, 17088086
Followed by: step 9

Step 9: Loading of antigenic peptides on to class I MHC
Inputs: MHC:B2M peptide loading complex [endoplasmic reticulum membrane] + oligopeptide [endoplasmic reticulum lumen]
Outputs: Antigenic peptide:MHC:B2M peptide loading complex [endoplasmic reticulum membrane]
Where:
  MHC:B2M peptide loading complex = complex of BAP31 oligomer, CALR, TAP, TAPBP, MHC HC:B2M:Erp57
  TAP = complex of Ghost homologue of TAP1, TAP2 (DLA-DOB)
  Antigenic peptide:MHC:B2M peptide loading complex = complex of MHC:B2M peptide loading complex, oligopeptide
References, PMID: 2038058, 21050182, 16473882, 19851281, 17656363

Step 10: Transport of MHC heterotrimer to ER exit site
Inputs: Antigen peptide bound class I MHC:BAP31 oligomer
Outputs: BAP31 oligomer + Peptide bound class I MHC
Location: lumenal side of endoplasmic reticulum membrane
Where:
  Antigen peptide bound class I MHC:BAP31 oligomer = complex of BAP31 oligomer, Peptide bound class I MHC
References, PMID: 11163199, 19342655, 14718384, 17056546

Step 11: Coat Assembly
Inputs: SEC23:SEC24 [cytosol] + SAR1B:GTP [endoplasmic reticulum membrane]
Outputs: SAR1B:GTP:SEC23:SEC24 [endoplasmic reticulum membrane]
Where:
  SAR1B:GTP:SEC23:SEC24 = complex of SAR1B:GTP, SEC23:SEC24
References, PMID: 10825291, 10982397

Members (20): A0A8I3NRG2, B2M, CALR, CANX, DLA-12, DLA-79, DLA-DOB, DLA88, ERAP1, LOC119876190, LOC119876868, PDIA3, SEC13, SEC23A, SEC24A, SEC24B, SEC24C, SEC24D, SEC31A, TAPBP

Name of the pathway: Antigen Presentation: Folding, assembly and peptide loading of class I MHC
Reactome R-CFA-983170

Parent pathway: Class I MHC mediated antigen processing & presentation

References, PMID: 18641646, 19178136, 15224092, 12495737, 18926908